# Tyrosine metabolism - Qipengyuania gelatinilytica
KEGG pathway qge00350
Organism: Qipengyuania gelatinilytica (Prokaryotes > Bacteria > Alphaproteobacteria > Qipengyuania)
Derived from the reference map by orthology, which does not show that the pathway is active here.
Class: Metabolism > Amino acid metabolism

[Tyrosine degradation, tyrosine => homogentisate (module M00044, partly present)]
1) L-Tyrosine <=> 3-(4-Hydroxyphenyl)pyruvate. L-Tyrosine + 2-Oxoglutarate <=> 3-(4-Hydroxyphenyl)pyruvate + L-Glutamate (R00734, EC 2.6.1.57, 2.6.1.9). Catalysed by histidinol-phosphate aminotransferase: hisC (K3136_07550); aromatic-amino-acid transaminase: K3136_05690.
2) 3-(4-Hydroxyphenyl)pyruvate => Homogentisate. 3-(4-Hydroxyphenyl)pyruvate + Oxygen <=> Homogentisate + CO2 (R02521, EC 1.13.11.27). Catalysed by 4-hydroxyphenylpyruvate dioxygenase: hppD (K3136_01295).
3) Homogentisate => 4-Maleylacetoacetate. Reaction R02519. No gene is listed for this step.
4) 4-Maleylacetoacetate <=> 4-Fumarylacetoacetate (R03181, EC 5.2.1.2). Catalysed by maleylacetoacetate isomerase: maiA (K3136_12405).
5) 4-Fumarylacetoacetate => Acetoacetate + Fumarate. Acetoacetate + Fumarate <=> 4-Fumarylacetoacetate + H2O (R01364, EC 3.7.1.2). Catalysed by fumarylacetoacetate (FAA) hydrolase: K3136_12400.

[Further reactions]
  Succinate semialdehyde => Succinate. Succinate semialdehyde + NAD+ + H2O <=> Succinate + NADH + H+ (R00713, EC 1.2.1.16). Catalysed by succinate-semialdehyde dehydrogenase / glutarate-semialdehyde dehydrogenase: K3136_11940, K3136_09695.
  Succinate semialdehyde => Succinate. Succinate semialdehyde + NADP+ + H2O <=> Succinate + NADPH + H+ (R00714, EC 1.2.1.16, 1.2.1.79). Catalysed by succinate-semialdehyde dehydrogenase / glutarate-semialdehyde dehydrogenase: K3136_11940, K3136_09695.
  3,4-Dihydroxyphenylethyleneglycol <=> 3,4-Dihydroxymandelaldehyde. 3,4-Dihydroxyphenylethyleneglycol + NAD+ <=> 3,4-Dihydroxymandelaldehyde + NADH + H+ (R04880, EC 1.1.1.1). Catalysed by S-(hydroxymethyl)glutathione dehydrogenase / alcohol dehydrogenase: K3136_06865, K3136_10535.
